EMBL GEMs Mycobacterium aurum: genome-scale metabolic model of Mycobacterium aurum
Built automatically with CarveMe from the RefSeq genome (Machado et al. 2018, PMID 30192979).

The model has 1614 reactions, 1126 metabolites and 1012 genes. Metabolites by compartment: cytosol 810, extracellular space 163, periplasm 153.
The model file names no subsystems; reactions are grouped by the subsystem or pathway that their identifiers have in BiGG, VMH, KEGG or MetaCyc, so a group may be only a fragment of its pathway.

Subsystems (reactions, genes):
- Exchange and demand reactions: 162, 0
- Transport, Inner Membrane: 124, 69
- Cofactor and Prosthetic Group Biosynthesis: 119, 119
- Transport: 96, 88
- Glycerophospholipid metabolism: 92, 22
- Nucleotide Salvage Pathway: 91, 63
- Alternate Carbon Metabolism: 89, 104
- Cell Envelope Biosynthesis: 83, 52
- Transport, Outer Membrane Porin: 71, 2
- Membrane Lipid Metabolism: 40, 36
- Inorganic Ion Transport and Metabolism: 37, 23
- Transport, extracellular: 34, 29
- Arginine and proline metabolism: 33, 37
- Oxidative Phosphorylation: 26, 46
- Purine and Pyrimidine Biosynthesis: 22, 24
- Glycolysis / Gluconeogenesis: 22, 31
- Valine, leucine, and isoleucine metabolism: 20, 19
- Tyrosine, Tryptophan, and Phenylalanine Metabolism: 20, 19
- Methionine Metabolism: 19, 12
- Reactions with no subsystem: 19, 14
- Citric Acid Cycle: 13, 19
- Nitrogen metabolism: 13, 14
- Threonine and Lysine Metabolism: 13, 18
- Transport, Outer Membrane: 12, 2
- Pyruvate metabolism: 12, 20
- Membrane Metabolism: 12, 2
- Fatty Acid Metabolism: 12, 8
- Folate Metabolism: 12, 13
- Cysteine Metabolism: 11, 19
- Histidine metabolism: 11, 13
- Glycine and Serine Metabolism: 9, 12
- Redox Metabolism: 8, 12
- Carbohydrates and related molecules: 8, 4
- Pentose phosphate pathway: 8, 8
- Anaplerotic Reactions: 8, 8
- 4 hydroxyphenylacetate catabolism: 7, 8
- Aromatic Compounds Degradation, B Ketoadipate pathway: 7, 9
- Vitamins and Cofactor Biosynthesis: 7, 4
- Alanine and Aspartate Metabolism: 7, 12
- Phosphate and sulfur: 7, 1
- Lysine metabolism: 6, 5
- Fatty acid activation: 6, 10
- Glutamate metabolism: 6, 13
- Lipids: 5, 5
- Amino acids and related molecules: 5, 3
- Valine, leucine and isoleucine degradation: 5, 4
- PHAs Metabolism: 4, 1
- Tyrosine metabolism: 4, 4
- Butanoate metabolism: 4, 5
- Murein Recycling: 4, 4
- TCA cycle: 4, 5
- Amino Acid Metabolism: 4, 7
- Sulfur metabolism: 4, 4
- Methylglyoxal Metabolism: 4, 6
- Other Amino Acid Metabolism: 4, 4
- Aromatic Compound degradation: 4, 3
- Polyprenyl Metabolism: 4, 1
- Central Metabolism: 4, 9
- Glyoxylate and dicarboxylate metabolism: 4, 6
- Fatty Acid Degradation: 3, 10
- Riboflavin metabolism: 3, 4
- Propanoate metabolism: 3, 14
- Nucleotides and nucleic acids: 3, 0
- Starch and sucrose metabolism: 3, 3
- Pyrimidine metabolism: 3, 1
- Membrane bioenergetics: 3, 2
- Galactose metabolism: 3, 0
- Glyoxylate Metabolism: 3, 3
- Glycine, serine, alanine, and threonine metabolism: 3, 3
- Murein Biosynthesis: 3, 4
- Pentose and glucuronate interconversions: 3, 3
- Aromatic Acid Breakdown: 2, 3
- Nucleotide Metabolism: 2, 2
- Purine synthesis: 2, 1
- Glycerolipid metabolism: 2, 3
- Glycine, serine and threonine metabolism: 2, 4
- Alternate Carbon and Nitrogen source, Amines and Polyamines Metabolism: 2, 3
- Wood Ljungadhl Pathway: 2, 2
- Photosynthesis: 2, 1
- Respiratory chain: 2, 2
- Glucan Metabolism: 2, 1
- Putative Transporters: 2, 0
- Channel-type facilitator: 2, 5
- Fructose and mannose metabolism: 2, 3
- Sugar Metabolism: 2, 1
- Energy Metabolism: 2, 2
- NAD Metabolism: 2, 1
- Biomass and maintenance functions: 2, 3
- Gluconeogenesis: 2, 6
- Respiration: 2, 2
- Cofactor Metabolism: 2, 2
- Xylan Metabolism: 2, 1
- Benzoate degradation: 1, 4
- Urea cycle and metabolism of amino groups: 1, 1
- Aminosugars metabolism: 1, 1
- Transport of unknown mechanism: 1, 0
- Thiamine metabolism: 1, 1
- IMP Biosynthesis: 1, 3
- Ubiquinone Biosynthesis: 1, 1
- Starch metabolism: 1, 1
- Cellulose Metabolism: 1, 0
- Folate biosynthesis: 1, 0
- UTP/CTP de novo Synthesis: 1, 1
- Methane metabolism: 1, 2
- One carbon pool by folate: 1, 1
- Glycogen Metabolism: 1, 1
- Calvin cycle/Pentose phosphate pathway: 1, 1
- Glutathione metabolism: 1, 1
- Laminarine Metabolism: 1, 1
- Inositol phosphate metabolism: 1, 1
- 1 2 Propanediol Catabolism: 1, 1
- Inositol Metabolism: 1, 2
- Nicotinate and nicotinamide metabolism: 1, 1
- Purine metabolism: 1, 1
- Other: 1, 0
- Nitrite metabolism: 1, 1
- CoA Biosynthesis: 1, 1
- Vitamin B6 metabolism: 1, 2
- Pyridoxine Metabolism: 1, 1
- Nucleotides: 1, 2
- Secondary transporters: 1, 0
- Oxidoreduction of electron transfer metabolites: 1, 1
- SUCC transport: 1, 1
- Cofactor and Prosthetic Group Metabolism: 1, 7
- Tryptophan metabolism: 1, 2
- UREA CYCLE: 1, 3
- Transport, ABC system: 1, 5

Biomass reaction Biomass reaction: 0.000215957 10-Formyltetrahydrofolate + 0.497466 L-Alanine + 0.000215957 S-Adenosyl-L-methionine + 0.286451 L-Arginine + 0.233442 L-Asparagine + 0.233442 L-Aspartate + 52.4155 ATP + 0.00504062 Calcium + 0.00504062 Chloride + 0.000557809 Coenzyme A + 9.68419e-05 Co2+ + 0.129292 CTP + 0.000686609 Cu2+ + 0.0886878 L-Cysteine + 0.0253397 DATP + 0.0261638 DCTP + 0.0261638 DGTP + 0.0253397 DTTP + 0.000215957 Flavin adenine dinucleotide oxidized + 0.00650293 Fe2+ + 0.00756142 Fe3+ + 0.254849 L-Glutamine + 0.254849 L-Glutamate + 0.59329 Glycine + 0.208303 GTP + 47.0666 H2O + 0.0917461 L-Histidine + 0.281354 L-Isoleucine + 0.189029 Potassium + 0.436303 L-Leucine + 0.332324 L-Lysine + 0.148832 L-Methionine + 0.00840103 Magnesium + 0.000215957 5,10-Methylenetetrahydrofolate + 0.000669178 Mn2+ + 9.68419e-05 Menaquinol 8 + 0.00177318 Nicotinamide adenine dinucleotide + 0.000432883 Nicotinamide adenine dinucleotide phosphate + 0.179414 L-Phenylalanine + 0.214074 L-Proline + 0.000215957 Pyridoxal 5'-phosphate + 0.000215957 Riboflavin + 0.208977 L-Serine + 0.004201 Sulfate + 0.000215957 5,6,7,8-Tetrahydrofolate + 0.000215957 Thiamine diphosphate + 0.245675 L-Threonine + 0.0550478 L-Tryptophan + 0.133541 L-Tyrosine + 0.0968419 Undecaprenyl-diphospho-N-acetylmuramoyl-(N-acetylglucosamine)-L-ala-D-glu-meso-2,6-diaminopimeloyl-D-ala-D-ala + 0.139553 UTP + 0.409798 L-Valine + 0.000330231 Zinc => 52.2462 ADP + 52.2462 H+ + 52.242 Phosphate + 0.749462 Diphosphate